Organism: Cucumis sativus L.
Source: MapMan bin assignment (PLAZA 5.0)

Catalytic component CDKC-1/CTK1 (2):
CsaV3_3G042560, CsaV3_4G017320

T-class cyclin regulatory component (2):
CsaV3_6G013630, CsaV3_1G046690

MapMan bin: RNA biosynthesis > RNA polymerase II-dependent transcription > RNA polymerase-II phosphorylation/dephosphorylation > CTDK-I protein kinase complex
Identifier: 15.3.2.1
Parent bin: RNA biosynthesis > RNA polymerase II-dependent transcription > RNA polymerase-II phosphorylation/dephosphorylation
Child terms with annotated genes: RNA biosynthesis > RNA polymerase II-dependent transcription > RNA polymerase-II phosphorylation/dephosphorylation > CTDK-I protein kinase complex > catalytic component CDKC-1/CTK1 (2); RNA biosynthesis > RNA polymerase II-dependent transcription > RNA polymerase-II phosphorylation/dephosphorylation > CTDK-I protein kinase complex > T-class cyclin regulatory component (2)
